MapMan bin: RNA homeostasis > post-transcriptional regulator activities > CID-type posttranscriptional regulator activity > CID group-A posttranscriptional regulator *(CID1/2)
Species: Solanum tuberosum
Database: MapMan bin assignment (Mercator4 v7, UniTato)
Identifier: 16.6.3.1
Parent bin: RNA homeostasis > post-transcriptional regulator activities > CID-type posttranscriptional regulator activity

Genes assigned to this bin (2):
- Soltu.DM.04G011790
- Soltu.DM.06G010430
